Lipid metabolism > lipid-A biosynthesis > UDP-N-acetylglucosamine O-acyltransferase (LpxA)
Chenopodium quinoa, MapMan bin assignment (MapMan store resource 546)

Identifier: 5.6.1
Parent bin: Lipid metabolism > lipid-A biosynthesis

Genes assigned to this bin (2):
- aur62031326-ra
- aur62027411-ra
